A KEGG organism pathway
Organism: Lactobacillus intestinalis (Prokaryotes > Bacteria > Bacilli > Lactobacillus)
Derived from the reference map by orthology, which does not show that the pathway is active here.

[Reactions]
  Propanoyl phosphate <=> Propanoyl-CoA. Propanoyl-CoA + Orthophosphate <=> Propanoyl phosphate + CoA (R00921, EC 2.3.1.8). Catalysed by phosphate acetyltransferase: pta (KBW87_05430).
  Propanoate <=> Propanoyl-CoA. Acetyl-CoA + Propanoate <=> Acetate + Propanoyl-CoA (R00928, EC 2.8.3.1). Catalysed by propionate CoA-transferase: KBW87_08550.
  Propanoate <=> Propanoyl phosphate. ATP + Propanoate <=> ADP + Propanoyl phosphate (R01353, EC 2.7.2.1). Catalysed by acetate kinase: KBW87_05245.
  2-Hydroxybutanoic acid <=> 2-Oxobutanoate. 2-Hydroxybutanoic acid + NAD+ <=> 2-Oxobutanoate + NADH + H+ (R01000, EC 1.1.1.27). Catalysed by L-lactate dehydrogenase: KBW87_01300, KBW87_02930, KBW87_03765.
  (S)-Lactate <=> Lactoyl-CoA. Lactoyl-CoA + Propanoate <=> (S)-Lactate + Propanoyl-CoA (R01449, EC 2.8.3.1). Catalysed by propionate CoA-transferase: KBW87_08550.

The pathway described above: Propanoate metabolism - Lactobacillus intestinalis
KEGG pathway liq00640
Class: Metabolism > Carbohydrate metabolism
